EMBL GEMs Bacillus solimangrovi GH2 4: Reactions with no subsystem
Organism: Bacillus solimangrovi GH2 4
23 reactions and 16 genes.

1. Cysteine transaminase irreversible, EC 2.6.1.3
   L-Glutamate + Mercaptopyruvate => 2-Oxoglutarate + L-Cysteine  (cytosol)
   Genes: WP_069715632.1

2. SCYSSL
   2 Reduced glutathione + S-Sulfo-L-cysteine <=> L-Cysteine + Oxidized glutathione + H+ + Sulfite  (cytosol)

3. O succinylhomoserine lyase  L cysteine
   L-Cysteine + O-Succinyl-L-homoserine => H+ + Succinate + L Cystathionine  (cytosol)
   Genes: WP_069717191.1

4. Cystathionine g lyase
   H2O + L Cystathionine => 2-Oxobutanoate + L-Cysteine + Ammonium  (cytosol)
   Genes: WP_069715697.1

5. Biomass reaction
   0.000215957 10-Formyltetrahydrofolate + 0.497466 L-Alanine + 0.000215957 S-Adenosyl-L-methionine + 0.286451 L-Arginine + 0.233442 L-Asparagine + 0.233442 L-Aspartate + 52.4155 ATP + 0.00504062 Calcium + 0.00504062 Chloride + 0.000557809 Coenzyme A + 9.68419e-05 Co2+ + 0.129292 CTP + 0.000686609 Cu2+ + 0.0886878 L-Cysteine + 0.0253397 DATP + 0.0261638 DCTP + 0.0261638 DGTP + 0.0253397 DTTP + 0.000215957 Flavin adenine dinucleotide oxidized + 0.00650293 Fe2+ + 0.00756142 Fe3+ + 0.254849 L-Glutamine + 0.254849 L-Glutamate + 0.59329 Glycine + 0.208303 GTP + 47.0666 H2O + 0.0917461 L-Histidine + 0.281354 L-Isoleucine + 0.189029 Potassium + 0.436303 L-Leucine + 0.332324 L-Lysine + 0.148832 L-Methionine + 0.00840103 Magnesium + 0.000215957 5,10-Methylenetetrahydrofolate + 0.000669178 Mn2+ + 9.68419e-05 Menaquinol 8 + 0.00177318 Nicotinamide adenine dinucleotide + 0.000432883 Nicotinamide adenine dinucleotide phosphate + 0.179414 L-Phenylalanine + 0.214074 L-Proline + 0.000215957 Pyridoxal 5'-phosphate + 0.000215957 Riboflavin + 0.208977 L-Serine + 0.004201 Sulfate + 0.000215957 5,6,7,8-Tetrahydrofolate + 0.000215957 Thiamine diphosphate + 0.245675 L-Threonine + 0.0550478 L-Tryptophan + 0.133541 L-Tyrosine + 0.0968419 Undecaprenyl-diphospho-N-acetylmuramoyl-(N-acetylglucosamine)-L-ala-D-glu-meso-2,6-diaminopimeloyl-D-ala-D-ala + 0.139553 UTP + 0.409798 L-Valine + 0.000330231 Zinc => 52.2462 ADP + 52.2462 H+ + 52.242 Phosphate + 0.749462 Diphosphate  (cytosol)

6. Cystathionine b lyase
   H2O + L Cystathionine => L-Homocysteine + Ammonium + Pyruvate  (cytosol)
   Genes: WP_069717192.1

7. Cystathionine b synthase
   L-Homocysteine + L-Serine => H2O + L Cystathionine  (cytosol)
   Genes: WP_069715698.1

8. Sulfite reductase (ferredoxin dependent)
   8 H+ + Sulfite + 3 Ferredoxin (reduced form 4:2) => 3 H2O + Hydrogen sulfide + 3 Ferredoxin (oxidized form 4:2)  (cytosol)

9. 3 hydroxyacyl CoA dehydratase  3 hydroxydodecanoyl CoA
   (S)-3-Hydroxydodecanoyl-CoA <=> H2O + Trans Dodec 2 enoyl CoA  (cytosol)
   Genes: WP_069715532.1 or WP_069718179.1

10. NAD(P)H-flavin oxidoreductase, EC 1.5.1.39
   Reduced FMN + Nicotinamide adenine dinucleotide phosphate => FMN + H+ + Nicotinamide adenine dinucleotide phosphate - reduced  (cytosol)
   Genes: WP_069715589.1

11. Glutathione peroxidase
   Oxidized glutathione + 2 H2O <=> 2 Reduced glutathione + Hydrogen peroxide  (extracellular space)
   Genes: WP_069718558.1

12. 3 hydroxyacyl CoA dehydrogenase  acetoacetyl CoA
   Acetoacetyl-CoA + H+ + Nicotinamide adenine dinucleotide - reduced <=> Nicotinamide adenine dinucleotide + S 3 Hydroxybutyryl CoA  (cytosol)
   Genes: WP_069716698.1 or WP_069717812.1

13. 3 hydroxyacyl CoA dehydratase  3 hydroxybutanoyl CoA
   S 3 Hydroxybutyryl CoA <=> Crotonoyl-CoA + H2O  (cytosol)
   Genes: WP_069715532.1 or WP_069718179.1

14. IMP cyclohydrolase, EC 3.5.4.10
   5-Formamido-1-(5-phospho-D-ribosyl)imidazole-4-carboxamide => H2O + IMP  (cytosol)
   Genes: WP_069716610.1

15. 3-ketoacyl-CoA thiolase, EC 2.3.1.9
   3-Oxohexanoyl-CoA + Coenzyme A => Acetyl-CoA + Butanoyl-CoA  (cytosol)
   Genes: WP_069715982.1

16. Hydroxymethylglutaryl CoA synthase (ir), EC 2.3.3.10
   Acetoacetyl-CoA + Acetyl-CoA + H2O => Coenzyme A + H+ + Hydroxymethylglutaryl CoA  (cytosol)

17. 3-ketoacyl-CoA thiolase, EC 2.3.1.9
   3-Oxooctanoyl-CoA + Coenzyme A => Acetyl-CoA + Hexanoyl-CoA (n-C6:0CoA)  (cytosol)
   Genes: WP_069715982.1

18. 3-ketoacyl-CoA thiolase, EC 2.3.1.9
   3-Oxodecanoyl-CoA + Coenzyme A => Acetyl-CoA + Octanoyl-CoA (n-C8:0CoA)  (cytosol)
   Genes: WP_069715982.1

19. 3-ketoacyl-CoA thiolase, EC 2.3.1.9
   3-Oxododecanoyl-CoA + Coenzyme A => Acetyl-CoA + Decanoyl-CoA (n-C10:0CoA)  (cytosol)
   Genes: WP_069715982.1

20. 3-ketoacyl-CoA thiolase, EC 2.3.1.9
   3-Oxotetradecanoyl-CoA + Coenzyme A => Acetyl-CoA + Dodecanoyl-CoA (n-C12:0CoA)  (cytosol)
   Genes: WP_069715982.1

21. 3-ketoacyl-CoA thiolase, EC 2.3.1.9
   3-Oxohexadecanoyl-CoA + Coenzyme A => Acetyl-CoA + Tetradecanoyl-CoA (n-C14:0CoA)  (cytosol)
   Genes: WP_069715982.1

22. Phosphoglycerate kinase
   3-Phospho-D-glyceroyl phosphate + ADP <=> 3-Phospho-D-glycerate + ATP  (cytosol)
   Genes: WP_069717799.1

23. Phosphoglycerate mutase, EC 5.4.2.12
   3-Phospho-D-glycerate <=> D-Glycerate 2-phosphate  (cytosol)
   Genes: WP_069717448.1 or WP_069717801.1

Genes: WP_069715632.1, WP_069715697.1, WP_069717192.1, WP_069715698.1, WP_069715532.1, WP_069718179.1, WP_069715589.1, WP_069718558.1, WP_069716698.1, WP_069717812.1, WP_069716610.1, WP_069715982.1, WP_069717799.1, WP_069717448.1, WP_069717801.1, WP_069717191.1